EMBL GEMs Marinomonas aquimarina CECT 5080: Threonine and Lysine Metabolism
Organism: Marinomonas aquimarina CECT 5080
12 reactions and 17 genes.
The model file names no subsystems; reactions are grouped by the subsystem or pathway that their identifiers have in BiGG, VMH, KEGG or MetaCyc, so a group may be only a fragment of its pathway.

1. Aspartate-semialdehyde dehydrogenase, EC 1.2.1.11
   L-Aspartate 4-semialdehyde + NADP+ + Phosphate <-> 4-Phospho-L-aspartate + H+ + NADPH  (cytosol)
   Genes: WP_067213176.1

2. Aspartate kinase, EC 2.7.2.4
   L-Aspartate + ATP <-> 4-Phospho-L-aspartate + ADP  (cytosol)
   Genes: WP_067211926.1 or WP_067212154.1

3. L-allo-threonine dehydrogenase, EC 1.1.1.381
   L-Allo-threonine + NADP+ <-> L-2-Amino-3-oxobutanoate + H+ + NADPH  (cytosol)
   Genes: WP_067208345.1

4. Dihydrodipicolinate synthase
   L-Aspartate 4-semialdehyde + Pyruvate -> 2,3-Dihydrodipicolinate + H+ + 2 H2O  (cytosol)
   Genes: WP_067205285.1 or WP_067209606.1 or WP_067210145.1

5. Dihydrodipicolinate reductase (NADPH), EC 1.3.1.26
   2,3-Dihydrodipicolinate + H+ + NADPH -> NADP+ + 2,3,4,5-Tetrahydrodipicolinate  (cytosol)
   Genes: WP_067210193.1

6. Tetrahydrodipicolinate succinylase, EC 2.3.1.117
   H2O + Succinyl-CoA + 2,3,4,5-Tetrahydrodipicolinate -> CoA + N-Succinyl-2-L-amino-6-oxoheptanedioate  (cytosol)
   Genes: WP_067212281.1

7. Succinyldiaminopimelate transaminase, EC 2.6.1.17
   2-Oxoglutarate + N-Succinyl-LL-2,6-diaminoheptanedioate <-> L-Glutamate + N-Succinyl-2-L-amino-6-oxoheptanedioate  (cytosol)
   Genes: WP_067209990.1 or WP_067212284.1

8. Homoserine kinase, EC 2.7.1.39
   ATP + L-Homoserine -> ADP + H+ + O-Phospho-L-homoserine  (cytosol)
   Genes: WP_067208048.1

9. Threonine synthase, EC 4.2.3.1
   H2O + O-Phospho-L-homoserine -> Phosphate + L-Threonine  (cytosol)
   Genes: WP_067212061.1

10. Succinyl-diaminopimelate desuccinylase, EC 3.5.1.18
   H2O + N-Succinyl-LL-2,6-diaminoheptanedioate -> LL-2,6-Diaminoheptanedioate + Succinate  (cytosol)
   Genes: WP_067212274.1

11. Diaminopimelate epimerase, EC 5.1.1.7
   LL-2,6-Diaminoheptanedioate <-> Meso-2,6-Diaminoheptanedioate  (cytosol)
   Genes: WP_067212588.1

12. Diaminopimelate decarboxylase, EC 4.1.1.20
   Meso-2,6-Diaminoheptanedioate + H+ -> CO2 + L-Lysine  (cytosol)
   Genes: WP_067205641.1 or WP_067212585.1

Genes: WP_067213176.1, WP_067211926.1, WP_067212154.1, WP_067208345.1, WP_067205641.1, WP_067212585.1, WP_067212588.1, WP_067210193.1, WP_067205285.1, WP_067209606.1, WP_067210145.1, WP_067208048.1, WP_067212274.1, WP_067209990.1, WP_067212284.1, WP_067212281.1, WP_067212061.1